EMBL GEMs Oceanobacillus oncorhynchi Oc5: Pyrimidine metabolism
Organism: Oceanobacillus oncorhynchi Oc5
5 reactions and 5 genes.
The model file names no subsystems; reactions are grouped by the subsystem or pathway that their identifiers have in BiGG, VMH, KEGG or MetaCyc, so a group may be only a fragment of its pathway.

1. DCMP deaminase, EC 3.5.4.12
   DCMP + H+ + H2O <-> DUMP + Ammonium  (cytosol)
   Genes: WP_042534861.1

2. DCTP deaminase, EC 3.5.4.13
   CTP + H+ + H2O -> Ammonium + UTP  (cytosol)
   Genes: WP_042532816.1

3. Pyrimidine-nucleoside phosphorylase (cytosine), EC 2.4.2.2
   Cytosine + Alpha-D-Ribose 1-phosphate -> Cytidine + Phosphate  (cytosol)
   Genes: WP_042534248.1

4. ITP:cytidine 5'-phosphotransferase, EC 2.7.1.48
   Cytidine + ITP -> CMP + H+ + IDP  (cytosol)
   Genes: WP_042534315.1

5. Uridine kinase (ITP:Uridine), EC 2.7.1.48
   ITP + Uridine -> H+ + IDP + UMP  (cytosol)
   Genes: WP_042531796.1 or WP_042534315.1

Genes: WP_042534861.1, WP_042532816.1, WP_042534315.1, WP_042534248.1, WP_042531796.1